Organism: Tepidicaulis marinus. Proteins placed by automatic annotation (unreviewed entries).

Sub-pathway: D-alanine from L-alanine
Step 1 of 1: alanine racemase (EC 5.1.1.1). Genes: M2A_2269 (A0A081BCK2)
  L-alanine = D-alanine [RHEA:20249]

Pathway: D-alanine biosynthesis (amino-acid biosynthesis) in Tepidicaulis marinus.
